Organism: Microsporum canis CBS 113480. Proteins placed by automatic annotation (unreviewed entries).

Sub-pathway: L-histidine from 5-phospho-alpha-D-ribose 1-diphosphate
Step 1 of 9: ATP phosphoribosyltransferase (EC 2.4.2.17). Genes: MCYG_07386 (C5FYG9)
  1-(5-phospho-beta-D-ribosyl)-ATP + diphosphate = 5-phospho-alpha-D-ribose 1-diphosphate + ATP [RHEA:18473]
Step 3 of 9: phosphoribosyl-AMP cyclohydrolase (EC 3.5.4.19); phosphoribosyl-ATP diphosphatase (EC 3.6.1.31); histidinol dehydrogenase (EC 1.1.1.23). Genes: MCYG_00425 (C5FCK3)
  1-(5-phospho-beta-D-ribosyl)-5'-AMP + H2O = 1-(5-phospho-beta-D-ribosyl)-5-[(5-phospho-beta-D-ribosylamino)methylideneamino]imidazole-4-carboxamide [RHEA:20049]
  1-(5-phospho-beta-D-ribosyl)-ATP + H2O = 1-(5-phospho-beta-D-ribosyl)-5'-AMP + diphosphate + H(+) [RHEA:22828]
  L-histidinol + 2 NAD(+) + H2O = L-histidine + 2 NADH + 3 H(+) [RHEA:20641]
Step 4 of 9: 1-(5-phosphoribosyl)-5-[(5-phosphoribosylamino)methylideneamino]imidazole-4-carboxamide isomerase (EC 5.3.1.16). Genes: MCYG_06902 (C5FVZ9)
  1-(5-phospho-beta-D-ribosyl)-5-[(5-phospho-beta-D-ribosylamino)methylideneamino]imidazole-4-carboxamide = 5-[(5-phospho-1-deoxy-D-ribulos-1-ylimino)methylamino]-1-(5-phospho-beta-D-ribosyl)imidazole-4-carboxamide [RHEA:15469]
Step 5 of 9: imidazole glycerol-phosphate synthase (EC 4.3.2.10); glutaminase (EC 3.5.1.2). Genes: MCYG_01381 (C5FFA9)
  5-[(5-phospho-1-deoxy-D-ribulos-1-ylimino)methylamino]-1-(5-phospho-beta-D-ribosyl)imidazole-4-carboxamide + L-glutamine = D-erythro-1-(imidazol-4-yl)glycerol 3-phosphate + 5-amino-1-(5-phospho-beta-D-ribosyl)imidazole-4-carboxamide + L-glutamate + H(+) [RHEA:24793]
  L-glutamine + H2O = L-glutamate + NH4(+) [RHEA:15889]
Step 6 of 9: imidazoleglycerol-phosphate dehydratase (EC 4.2.1.19). Genes: MCYG_06915 (C5FW12)
  D-erythro-1-(imidazol-4-yl)glycerol 3-phosphate = 3-(imidazol-4-yl)-2-oxopropyl phosphate + H2O [RHEA:11040]
Step 8 of 9: histidinol-phosphatase (EC 3.1.3.15). Genes: MCYG_02560 (C5FG56)
  L-histidinol phosphate + H2O = L-histidinol + phosphate [RHEA:14465]

Pathway: L-histidine biosynthesis (amino-acid biosynthesis) in Microsporum canis CBS 113480.
